# Peptidoglycan biosynthesis - Rhizobium ruizarguesonis
KEGG pathway rrg00550
Organism: Rhizobium ruizarguesonis (Prokaryotes > Bacteria > Alphaproteobacteria > Rhizobium)
Genes are placed on KEGG's reference pathway by orthology. The organism may not use every step.
Class: Metabolism > Glycan biosynthesis and metabolism

Peptidoglycan is a macromolecule made of long aminosugar strands cross-linked by short peptides. It forms the cell wall in bacteria surrounding the cytoplasmic membrane. The glycan strands are typically comprised of repeating N-acetylglucosamine (GlcNAc) and N-acetylmuramic acid (MurNAc) disaccharides. Each MurNAc is linked to a peptide of three to five amino acid residues. Disaccharide subunits are first assembled on the cytoplasmic side of the bacterial membrane on a polyisoprenoid anchor (lipid I and II). Polymerization of disaccharide subunits by transglycosylases and cross-linking of glycan strands by transpeptidases occur on the other side of the membrane. Bacterial cell wall biosynthesis inhibitors form a major class of antibiotics.

Reactions:
* UDP-N-acetyl-alpha-D-glucosamine => UDP-N-acetyl-3-(1-carboxyvinyl)-D-glucosamine. Phosphoenolpyruvate + UDP-N-acetyl-alpha-D-glucosamine <=> UDP-N-acetyl-3-(1-carboxyvinyl)-D-glucosamine + Orthophosphate (R00660, EC 2.5.1.7). Catalysed by UDP-N-acetylglucosamine 1-carboxyvinyltransferase: murA (J3P73_03655).
* UDP-N-acetyl-3-(1-carboxyvinyl)-D-glucosamine => UDP-N-acetylmuramate. UDP-N-acetylmuramate + NAD+ <=> UDP-N-acetyl-3-(1-carboxyvinyl)-D-glucosamine + NADH + H+ (R03191, EC 1.3.1.98). Catalysed by UDP-N-acetylmuramate dehydrogenase: murB (J3P73_16885).
* UDP-N-acetylmuramate => UDP-N-acetylmuramoyl-L-alanine. ATP + UDP-N-acetylmuramate + L-Alanine <=> ADP + Orthophosphate + UDP-N-acetylmuramoyl-L-alanine (R03193, EC 6.3.2.8). Catalysed by UDP-N-acetylmuramate--alanine ligase: J3P73_16890.
* UDP-N-acetylmuramoyl-L-alanine => UDP-N-acetylmuramoyl-L-alanyl-D-glutamate. ATP + UDP-N-acetylmuramoyl-L-alanine + D-Glutamate <=> ADP + Orthophosphate + UDP-N-acetylmuramoyl-L-alanyl-D-glutamate (R02783, EC 6.3.2.9). Catalysed by UDP-N-acetylmuramoylalanine--D-glutamate ligase: J3P73_16905.
* UDP-N-acetylmuramoyl-L-alanyl-gamma-D-glutamyl-L-lysine + D-Alanyl-D-alanine => UDPMurNAc(oyl-L-Ala-D-gamma-Glu-L-Lys-D-Ala-D-Ala). ATP + UDP-N-acetylmuramoyl-L-alanyl-gamma-D-glutamyl-L-lysine + D-Alanyl-D-alanine <=> ADP + Orthophosphate + UDPMurNAc(oyl-L-Ala-D-gamma-Glu-L-Lys-D-Ala-D-Ala) (R04573, EC 6.3.2.10). Catalysed by UDP-N-acetylmuramoyl-tripeptide--D-alanyl-D-alanine ligase: J3P73_16915.
* UDPMurNAc(oyl-L-Ala-D-gamma-Glu-L-Lys-D-Ala-D-Ala) + di-trans,poly-cis-Undecaprenyl phosphate => MurAc(oyl-L-Ala-D-gamma-Glu-L-Lys-D-Ala-D-Ala)-diphospho-undecaprenol. UDPMurNAc(oyl-L-Ala-D-gamma-Glu-L-Lys-D-Ala-D-Ala) + di-trans,poly-cis-Undecaprenyl phosphate <=> UMP + MurAc(oyl-L-Ala-D-gamma-Glu-L-Lys-D-Ala-D-Ala)-diphospho-undecaprenol (R05629, EC 2.7.8.13). Catalysed by phospho-N-acetylmuramoyl-pentapeptide-transferase: J3P73_16910.
* MurAc(oyl-L-Ala-D-gamma-Glu-L-Lys-D-Ala-D-Ala)-diphospho-undecaprenol => Undecaprenyl-diphospho-N-acetylmuramoyl-(N-acetylglucosamine)-L-alanyl-gamma-D-glutamyl-L-lysyl-D-alanyl-D-alanine. MurAc(oyl-L-Ala-D-gamma-Glu-L-Lys-D-Ala-D-Ala)-diphospho-undecaprenol + UDP-N-acetyl-alpha-D-glucosamine <=> Undecaprenyl-diphospho-N-acetylmuramoyl-(N-acetylglucosamine)-L-alanyl-gamma-D-glutamyl-L-lysyl-D-alanyl-D-alanine + UDP (R05662, EC 2.4.1.227). Catalysed by UDP-N-acetylglucosamine--N-acetylmuramyl-(pentapeptide) pyrophosphoryl-undecaprenol N-acetylglucosamine transferase: murG (J3P73_16895).
* UDP-N-acetylmuramoyl-L-alanyl-D-glutamate => UDP-N-acetylmuramoyl-L-alanyl-gamma-D-glutamyl-meso-2,6-diaminopimelate. ATP + UDP-N-acetylmuramoyl-L-alanyl-D-glutamate + meso-2,6-Diaminoheptanedioate <=> ADP + Orthophosphate + UDP-N-acetylmuramoyl-L-alanyl-gamma-D-glutamyl-meso-2,6-diaminopimelate (R02788, EC 6.3.2.13). Catalysed by UDP-N-acetylmuramoyl-L-alanyl-D-glutamate--2,6-diaminopimelate ligase: J3P73_16920.
* UDP-N-acetylmuramoyl-L-alanyl-gamma-D-glutamyl-meso-2,6-diaminopimelate + D-Alanyl-D-alanine => UDP-N-acetylmuramoyl-L-alanyl-D-glutamyl-6-carboxy-L-lysyl-D-alanyl-D-alanine. ATP + UDP-N-acetylmuramoyl-L-alanyl-gamma-D-glutamyl-meso-2,6-diaminopimelate + D-Alanyl-D-alanine <=> ADP + Orthophosphate + UDP-N-acetylmuramoyl-L-alanyl-D-glutamyl-6-carboxy-L-lysyl-D-alanyl-D-alanine (R04617, EC 6.3.2.10). Catalysed by UDP-N-acetylmuramoyl-tripeptide--D-alanyl-D-alanine ligase: J3P73_16915.
* UDP-N-acetylmuramoyl-L-alanyl-D-glutamyl-6-carboxy-L-lysyl-D-alanyl-D-alanine + di-trans,poly-cis-Undecaprenyl phosphate => Undecaprenyl-diphospho-N-acetylmuramoyl-L-alanyl-D-glutamyl-meso-2,6-diaminopimeloyl-D-alanyl-D-alanine. UDP-N-acetylmuramoyl-L-alanyl-D-glutamyl-6-carboxy-L-lysyl-D-alanyl-D-alanine + di-trans,poly-cis-Undecaprenyl phosphate <=> UMP + Undecaprenyl-diphospho-N-acetylmuramoyl-L-alanyl-D-glutamyl-meso-2,6-diaminopimeloyl-D-alanyl-D-alanine (R05630, EC 2.7.8.13). Catalysed by phospho-N-acetylmuramoyl-pentapeptide-transferase: J3P73_16910.
* Undecaprenyl-diphospho-N-acetylmuramoyl-L-alanyl-D-glutamyl-meso-2,6-diaminopimeloyl-D-alanyl-D-alanine => Undecaprenyl-diphospho-N-acetylmuramoyl-(N-acetylglucosamine)-L-alanyl-D-glutamyl-meso-2,6-diaminopimeloyl-D-alanyl-D-alanine. Undecaprenyl-diphospho-N-acetylmuramoyl-L-alanyl-D-glutamyl-meso-2,6-diaminopimeloyl-D-alanyl-D-alanine + UDP-N-acetyl-alpha-D-glucosamine <=> Undecaprenyl-diphospho-N-acetylmuramoyl-(N-acetylglucosamine)-L-alanyl-D-glutamyl-meso-2,6-diaminopimeloyl-D-alanyl-D-alanine + UDP (R05032, EC 2.4.1.227). Catalysed by UDP-N-acetylglucosamine--N-acetylmuramyl-(pentapeptide) pyrophosphoryl-undecaprenol N-acetylglucosamine transferase: murG.
* UDP-N-acetyl-3-(1-carboxyvinyl)-D-glucosamine => UDP-N-acetylmuramate. UDP-N-acetylmuramate + NADP+ <=> UDP-N-acetyl-3-(1-carboxyvinyl)-D-glucosamine + NADPH + H+ (R03192, EC 1.3.1.98). Catalysed by UDP-N-acetylmuramate dehydrogenase: murB.
* D-Alanine <=> D-Alanyl-D-alanine. ATP + 2 D-Alanine <=> ADP + Orthophosphate + D-Alanyl-D-alanine (R01150, EC 6.3.2.4). Catalysed by D-alanine-D-alanine ligase: J3P73_14290, J3P73_16865, J3P73_36020.
* trans,trans-Farnesyl diphosphate => di-trans,poly-cis-Undecaprenyl diphosphate. trans,trans-Farnesyl diphosphate + 8 Isopentenyl diphosphate <=> di-trans,poly-cis-Undecaprenyl diphosphate + 8 Diphosphate (R06447, EC 2.5.1.31). Catalysed by undecaprenyl diphosphate synthase: J3P73_11430.
* di-trans,poly-cis-Undecaprenyl diphosphate => di-trans,poly-cis-Undecaprenyl phosphate. di-trans,poly-cis-Undecaprenyl diphosphate + H2O <=> di-trans,poly-cis-Undecaprenyl phosphate + Orthophosphate (R05627, EC 3.6.1.27). Catalysed by undecaprenyl-diphosphatase: J3P73_01895; undecaprenyl-diphosphatase: J3P73_37285, J3P73_29220, J3P73_34360.

Other genes on the map:
* mtgA (J3P73_23900): monofunctional biosynthetic peptidoglycan transglycosylase [K03814; EC 2.4.99.28]
* J3P73_01020: penicillin-binding protein [K05366; EC 2.4.99.28, 3.4.16.4]
* J3P73_07885: PBP1A family penicillin-binding protein [K05366; EC 2.4.99.28, 3.4.16.4]
* J3P73_09755: penicillin-binding protein 1A [K05366; EC 2.4.99.28, 3.4.16.4]
* J3P73_29425: PBP1A family penicillin-binding protein [K05366; EC 2.4.99.28, 3.4.16.4]
* pbpC (J3P73_28045): penicillin-binding protein 1C [K05367; EC 2.4.99.28]
* J3P73_16925: penicillin-binding protein 2 [K03587; EC 3.4.16.4]
* J3P73_05735: D-alanyl-D-alanine carboxypeptidase [K07258; EC 3.4.16.4]
* J3P73_12605: D-alanyl-D-alanine carboxypeptidase [K07258; EC 3.4.16.4]
* J3P73_13550: D-alanyl-D-alanine carboxypeptidase [K07258; EC 3.4.16.4]
